(S)-3-hydroxy-3-methylglutaryl-CoA degradation in Agaricus bisporus var. burnettii JB137-S8

Class: Metabolic intermediate metabolism. Proteins placed by automatic annotation (unreviewed entries).

Sub-pathway: acetoacetate from (S)-3-hydroxy-3-methylglutaryl-CoA
Step 1 of 1: hydroxymethylglutaryl-CoA lyase (EC 4.1.3.4). Genes: AGABI1DRAFT_114776 (K5X6G0)
  (3S)-3-hydroxy-3-methylglutaryl-CoA = acetoacetate + acetyl-CoA [RHEA:24404]
